Organism: Selaginella moellendorffii
Source: MapMan bin assignment (PLAZA 5.0)

Genes assigned to this bin (1):
- SMO276G0022

MapMan bin: Photosynthesis > photophosphorylation > photosystem I > PS-I complex > component PsaD
Identifier: 1.1.4.2.4
Parent bin: Photosynthesis > photophosphorylation > photosystem I > PS-I complex
